Organism: Ananas comosus
Source: MapMan bin assignment (PLAZA 5.0)

Class I interference-sensitive pathway (10):
Aco003588, Aco006141, Aco007308, Aco010527, Aco012829, Aco016290, Aco018369, Aco029255, LOC109719926, LOC109725392

Class II interference-insensitive pathway (7):
- LOC109729021 (flap endonuclease GEN-like 2)
- LOC109708826 (crossover junction endonuclease MUS81)
- Aco021769
- Aco018904
- Aco005115
- LOC109728785 (flap endonuclease GEN-like 1)
- LOC109711479 (uncharacterized ATP-dependent helicase YprA)

RTR Holliday junction dissolution complex (3):
- LOC109712428 (uncharacterized LOC109712428)
- Aco003649
- Aco004200

FANCM-MHF DNA remodeling complex (2):
Aco016239, Aco003260

FIGL1-FLIP regulator complex (2):
Aco003697, Aco014627

MapMan bin: Cell cycle organisation > mitosis and meiosis > meiotic recombination > meiotic crossover
Identifier: 13.3.5.5
Parent bin: Cell cycle organisation > mitosis and meiosis > meiotic recombination
Child terms with annotated genes: Cell cycle organisation > mitosis and meiosis > meiotic recombination > meiotic crossover > class I interference-sensitive crossover pathway (10); Cell cycle organisation > mitosis and meiosis > meiotic recombination > meiotic crossover > class II interference-insensitive crossover pathway (7); Cell cycle organisation > mitosis and meiosis > meiotic recombination > meiotic crossover > RTR Holliday junction dissolution complex (3); Cell cycle organisation > mitosis and meiosis > meiotic recombination > meiotic crossover > FANCM-MHF DNA remodeling complex (2); Cell cycle organisation > mitosis and meiosis > meiotic recombination > meiotic crossover > FIGL1-FLIP meiotic crossover regulator complex (2)
